A KEGG organism pathway
Organism: Pan paniscus (bonobo) (Eukaryotes > Animals > Mammals > Primates)
Genes are placed on KEGG's reference pathway by orthology. The organism may not use every step.

Interactions and regulation (reference wiring, genes placed by orthology)
- ATP inhibits TRPM4 and ABCC8.
- Calcium cation activates CAMK2A group (CAMK2A, CAMK2G, CAMK2D, CAMK2B).
- GCG activates GLP1R.
- GLP1R activates GNAS/117974231 [GNAS].
- GNAS/117974231 [GNAS] activates ADCY1 group (ADCY1, ADCY2, ADCY3, ADCY4, ADCY5, ADCY6, ADCY7, ADCY8, ADCY9).
- ADCY1 group activates 3',5'-Cyclic AMP.
- 3',5'-Cyclic AMP activates PRKACA/PRKACB/PRKACG and RAPGEF4.
- PRKACA/PRKACB/PRKACG activates CREB1 group (CREB1, ATF2, ATF4, CREB3L3, CREB3L4, CREB3L1, CREB3L2, CREB3, CREB5, ATF6B, 100980724 [ATF4]), CACNA1C group (CACNA1C, CACNA1D, CACNA1F, CACNA1S), PDX1 and ITPR3.
- PRKACA/PRKACB/PRKACG inhibits ABCC8.
- PDX1 induces expression of INS.
- CREB1 group induces expression of INS.
- RAPGEF4 activates the complex of RIMS2 + PCLO and RYR2.
- RAPGEF4 inhibits ABCC8.
- The complex of RIMS2 + PCLO activates RAB3A.
- GIP activates GPR119.
- GPR119 activates GNAS/117974231 [GNAS].
- ADCYAP1 activates ADCYAP1R1.
- ADCYAP1R1 activates GNAS/117974231 [GNAS] and GNAQ/GNA11.
- GNAQ/GNA11 activates PLCB2 group (PLCB2, PLCB1, PLCB4, PLCB3).
- PLCB2 group activates D-myo-Inositol 1,4,5-trisphosphate and Diacylglycerol.
- D-myo-Inositol 1,4,5-trisphosphate activates ITPR3.
- Diacylglycerol activates PRKCA/PRKCB/PRKCG.
- CCK activates CCKAR.
- CCKAR activates GNAQ/GNA11.
- Acetylcholine activates CHRM3.
- CHRM3 activates GNAQ/GNA11.
- Fatty acid activates FFAR1.
- FFAR1 activates GNAQ/GNA11.

Genes
- FXYD2 (103786316): sodium\/potassium-transporting ATPase subunit gamma isoform X2 [K01538]
- ATP1A2 (100968564): sodium/potassium-transporting ATPase subunit alpha-2 [K01539; EC 7.2.2.13]
- ATP1A4 (100968910): sodium/potassium-transporting ATPase subunit alpha-4 isoform X2 [K01539; EC 7.2.2.13]
- ATP1A3 (100973141): sodium/potassium-transporting ATPase subunit alpha-3 isoform X1 [K01539; EC 7.2.2.13]
- ATP1A1 (100992562): sodium/potassium-transporting ATPase subunit alpha-1 [K01539; EC 7.2.2.13]
- ATP1B4 (100972401): protein ATP1B4 isoform X2 [K01540]
- ATP1B2 (100974727): sodium/potassium-transporting ATPase subunit beta-2 [K01540]
- ATP1B3 (100977407): sodium/potassium-transporting ATPase subunit beta-3 isoform X1 [K01540]
- ATP1B1 (100981350): sodium/potassium-transporting ATPase subunit beta-1 isoform X1 [K01540]
- PRKCA (100967981): protein kinase C alpha type [K02677; EC 2.7.11.13]
- CHRM3 (100989641): muscarinic acetylcholine receptor M3 [K04131]
- CCKAR (100995235): cholecystokinin receptor type A [K04194]
- FFAR1 (100970777): free fatty acid receptor 1 [K04325]
- PRKACA (100968237): cAMP-dependent protein kinase catalytic subunit alpha isoform X1 [K04345; EC 2.7.11.11]
- PRKACB (100970917): cAMP-dependent protein kinase catalytic subunit beta isoform X1 [K04345; EC 2.7.11.11]
- PRKACG (100982589): cAMP-dependent protein kinase catalytic subunit gamma [K04345; EC 2.7.11.11]
- RAPGEF4 (100995002): rap guanine nucleotide exchange factor 4 isoform X1 [K04351]
- 100980724: cyclic AMP-dependent transcription factor ATF-4-like [K04374]
- ATF4 (100988487): cyclic AMP-dependent transcription factor ATF-4 [K04374]
- ATF2 (100985706): cyclic AMP-dependent transcription factor ATF-2 isoform X1 [K04450]
- CAMK2A (100973727): calcium/calmodulin-dependent protein kinase type II subunit alpha isoform X3 [K04515; EC 2.7.11.17]
- CAMK2G (100982179): calcium/calmodulin-dependent protein kinase type II subunit gamma isoform X1 [K04515; EC 2.7.11.17]
- CAMK2D (100983859): calcium/calmodulin-dependent protein kinase type II subunit delta isoform X24 [K04515; EC 2.7.11.17]
- CAMK2B (100986246): calcium/calmodulin-dependent protein kinase type II subunit beta isoform X1 [K04515; EC 2.7.11.17]
- INS (100969387): insulin [K04526]
- STX1A (100976447): syntaxin-1A isoform X2 [K04560]
- GLP1R (100968139): glucagon-like peptide 1 receptor [K04581]
- ADCYAP1R1 (100987344): pituitary adenylate cyclase-activating polypeptide type I receptor isoform X5 [K04587]
- GNAS (100990650): guanine nucleotide-binding protein G(s) subunit alpha isoform X2 [K04632]
- 117974231: neuroendocrine secretory protein 55 [K04632]
- GNAQ (100986730): guanine nucleotide-binding protein G(q) subunit alpha isoform X1 [K04634]
- GNA11 (100972605): guanine nucleotide-binding protein subunit alpha-11 [K04635]
- CACNA1C (100971701): voltage-dependent L-type calcium channel subunit alpha-1C isoform X6 [K04850]
- CACNA1D (100975108): voltage-dependent L-type calcium channel subunit alpha-1D isoform X4 [K04851]
- CACNA1F (100988624): voltage-dependent L-type calcium channel subunit alpha-1F isoform X1 [K04853]
- CACNA1S (100982136): voltage-dependent L-type calcium channel subunit alpha-1S [K04857]
- KCNMA1 (100978771): calcium-activated potassium channel subunit alpha-1 isoform X17 [K04936]
- KCNMB1 (100977305): calcium-activated potassium channel subunit beta-1 [K04937]
- KCNMB2 (100993924): calcium-activated potassium channel subunit beta-2 [K04938]
- KCNMB3 (103782693): potassium large conductance calcium-activated channel subfamily M beta member 3 [K04939]
- KCNMB4 (100975379): calcium-activated potassium channel subunit beta-4 isoform X1 [K04941]
- KCNN1 (100971347): small conductance calcium-activated potassium channel protein 1 isoform X4 [K04942]
- KCNN2 (100989539): small conductance calcium-activated potassium channel protein 2 isoform X1 [K04943]
- KCNN3 (100971008): small conductance calcium-activated potassium channel protein 3 isoform X1 [K04944]
- KCNN4 (100979144): intermediate conductance calcium-activated potassium channel protein 4 isoform X1 [K04945]
- ITPR3 (100982024): inositol 1,4,5-trisphosphate receptor type 3 isoform X5 [K04960]
- RYR2 (100974705): ryanodine receptor 2 isoform X4 [K04962]
- TRPM4 (100968799): transient receptor potential cation channel subfamily M member 4 isoform X3 [K04979]
- KCNJ11 (100980303): ATP-sensitive inward rectifier potassium channel 11 isoform X1 [K05004]
- ABCC8 (100980650): ATP-binding cassette sub-family C member 8 isoform X5 [K05032]
- CCK (100979996): cholecystokinin [K05226]
- GIP (100975155): gastric inhibitory polypeptide [K05258]
- GCG (100982444): pro-glucagon [K05259]
- ADCYAP1 (100973430): pituitary adenylate cyclase-activating polypeptide isoform X3 [K05262]
- KCNU1 (100967649): potassium channel subfamily U member 1 isoform X1 [K05274]
- PLCB2 (100969344): 1-phosphatidylinositol 4,5-bisphosphate phosphodiesterase beta-2 isoform X8 [K05858; EC 3.1.4.11]
- PLCB1 (100969660): 1-phosphatidylinositol 4,5-bisphosphate phosphodiesterase beta-1 isoform X2 [K05858; EC 3.1.4.11]
- PLCB4 (100978643): 1-phosphatidylinositol 4,5-bisphosphate phosphodiesterase beta-4 isoform X1 [K05858; EC 3.1.4.11]
- PLCB3 (100987524): 1-phosphatidylinositol 4,5-bisphosphate phosphodiesterase beta-3 [K05858; EC 3.1.4.11]
- CREB1 (100974672): cyclic AMP-responsive element-binding protein 1 isoform X2 [K05870]
- SLC2A1 (100991584): solute carrier family 2, facilitated glucose transporter member 1 [K07299]
- SLC2A2 (100983878): solute carrier family 2, facilitated glucose transporter member 2 isoform X2 [K07593]
- PDX1 (100990278): pancreas/duodenum homeobox protein 1 [K07594]
- RAB3A (100978484): ras-related protein Rab-3A [K07882]
- ADCY1 (100984585): adenylate cyclase type 1 isoform X1 [K08041; EC 4.6.1.1]
- ADCY2 (100992014): adenylate cyclase type 2 isoform X1 [K08042; EC 4.6.1.1]
- ADCY3 (100995134): adenylate cyclase type 3 isoform X4 [K08043; EC 4.6.1.1]
- ADCY4 (100978200): adenylate cyclase type 4 isoform X2 [K08044; EC 4.6.1.1]
- ADCY5 (100989177): adenylate cyclase type 5 isoform X1 [K08045; EC 4.6.1.1]
- ADCY6 (100991116): adenylate cyclase type 6 isoform X1 [K08046; EC 4.6.1.1]
- ADCY7 (100984225): adenylate cyclase type 7 isoform X1 [K08047; EC 4.6.1.1]
- ADCY8 (100994715): adenylate cyclase type 8 isoform X1 [K08048; EC 4.6.1.1]
- ADCY9 (100972356): adenylate cyclase type 9 isoform X2 [K08049; EC 4.6.1.1]
- GPR119 (100993246): glucose-dependent insulinotropic receptor [K08424]
- CREB5 (100973232): cyclic AMP-responsive element-binding protein 5 isoform X2 [K09047]
- CREB3L3 (100977358): cyclic AMP-responsive element-binding protein 3-like protein 3 isoform X2 [K09048]
- CREB3L4 (100977804): cyclic AMP-responsive element-binding protein 3-like protein 4 isoform X1 [K09048]
- CREB3L1 (100981063): cyclic AMP-responsive element-binding protein 3-like protein 1 isoform X1 [K09048]
- CREB3L2 (100986194): cyclic AMP-responsive element-binding protein 3-like protein 2 isoform X1 [K09048]
- CREB3 (100989680): cyclic AMP-responsive element-binding protein 3 [K09048]
- ATF6B (100993334): cyclic AMP-dependent transcription factor ATF-6 beta isoform X1 [K09049]
- GCK (100979621): hexokinase-4 isoform X1 [K12407; EC 2.7.1.2]
- VAMP2 (100973651): vesicle-associated membrane protein 2 isoform X1 [K13504]
- RIMS2 (100979962): regulating synaptic membrane exocytosis protein 2 isoform X30 [K15297]
- PCLO (100987595): protein piccolo isoform X4 [K16882]
- SNAP25 (100980597): synaptosomal-associated protein 25 isoform X1 [K18211]
- PRKCB (100970296): protein kinase C beta type isoform X1 [K19662; EC 2.7.11.13]
- PRKCG (100990245): protein kinase C gamma type [K19663; EC 2.7.11.13]

The pathway described above: Insulin secretion - Pan paniscus (bonobo)
KEGG pathway pps04911
Class: Organismal Systems > Endocrine system
